One subsystem of 1776385.3 (emmamglass/ProbioticsAndWomensHealth), a genome-scale metabolic model of Clostridium massiliodielmoense: 8 reactions and 11 genes.
The model file names no subsystems; reactions are grouped by the subsystem or pathway that their identifiers have in BiGG, VMH, KEGG or MetaCyc, so a group may be only a fragment of its pathway.
The model names genes by KEGG entries, such as fnc:HMPREF0946_01282. These are probably homologs, not this organism's own genes.

1. 5,10-methylenetetrahydromethanopterin:glycine hydroxymethyltransferase, EC 2.1.2.-, 2.1.2.1
   H4MPT + L-Serine ⇌ 5,10-Methylenetetrahydromethanopterin + H2O + Glycine  (cytosol)
   Genes: fnc:HMPREF0946_01282 or cno:NT01CX_1853

2. Fructose-Bisphosphate Aldolase, Putative, EC 4.1.2.13
   Glycerone-phosphate + Glyceraldehyde3-phosphate ⇌ D-fructose-1,6-bisphosphate  (cytosol)
   Genes: cbn:CbC4_1952 or cno:NT01CX_1380

3. Fructose-1,6-Bisphosphatase, Putative / D-Fructose-1,6-Bisphosphate 1-Phosphohydrolase, Putative / Fbpase, Putative, EC 3.1.3.11
   H2O + D-fructose-1,6-bisphosphate ⇌ Phosphate + D-fructose-6-phosphate  (cytosol)
   Genes: cno:NT01CX_1512 or cno:NT01CX_1655

4. Phosphofructokinase, EC 2.7.1.11
   ATP + D-fructose-6-phosphate ⇌ ADP + H+ + D-fructose-1,6-bisphosphate  (cytosol)
   Genes: cno:NT01CX_1297

5. Formate dehydrogenase (NADP+), EC 1.17.1.10, 1.2.1.43
   NADP + Formate → NADPH + CO2  (cytosol)
   Genes: dax:FDQ92_14660

6. carbon-monoxide,water:ferredoxin oxidoreductase, EC 1.2.7.4
   CO2 + 3 H+ + Reducedferredoxin ⇌ H2O + CO + Oxidizedferredoxin  (cytosol)
   Genes: cno:NT01CX_0669

7. (R)-2-phospho-3-sulfolactate phosphohydrolase, EC 3.1.3.71
   (2R)-Phosphosulfolactate + H2O → (2R)-3-Sulfolactate + Phosphate  (cytosol)
   Genes: cno:NT01CX_0616

8. (2S)-Lactyl-2-Diphospho-5'-Guanosine:7,8-Didemethyl-8-Hydroxy-5-Deazariboflavin Lactylphosphotransferase, EC 2.7.8.28
   7,8-didemethyl-8-hydroxy-5-deazariboflavin + lactyl-(2)-diphospho-(5')-guanosine → 10-[(2S,3S,4R)-5-{[(1S)-1-carboxylatoethyl phosphonato]oxy}-2,3,4-trihydroxypentyl]-8-hydroxy- 2,4-dioxo-2H,3H,4H,10H-pyrimido[4,5-b]quinolin-3-ide + H+ + GMP  (cytosol)
   Genes: metf:CFE53_04155

Subsystem: Methane metabolism